# Nutrient uptake > sulfur assimilation > sulfate assimilation

Organism: Glycine max
Source: MapMan bin assignment (PLAZA 5.0)

Nutrient uptake > sulfur assimilation > sulfate assimilation > ATP sulfurylase (APS) (3):
- LOC100805275 (ATP sulfurylase 2)
- LOC100817530 (ATP sulfurylase 1, chloroplastic)
- LOC547634 (ATP sulfurylase)

Nutrient uptake > sulfur assimilation > sulfate assimilation > adenosine phosphosulfate kinase (APK) (6):
LOC100809609, LOC100793200, LOC100500116, LOC100786331, LOC100794000, LOC100777457

Nutrient uptake > sulfur assimilation > sulfate assimilation > (phospho)adenosine phosphosulfate reductase (APR) (3):
- LOC100799978 (5'-adenylylsulfate reductase 3, chloroplastic)
- LOC100819536 (5'-adenylylsulfate reductase 3, chloroplastic)
- LOC547630 (adenosine 5'-phosphosulfate reductase)

Nutrient uptake > sulfur assimilation > sulfate assimilation > Fd-dependent sulfite reductase (SIR) (2):
SIR, LOC100790764

Identifier: 25.2.1
Parent bin: Nutrient uptake > sulfur assimilation
Child terms with annotated genes: Nutrient uptake > sulfur assimilation > sulfate assimilation > ATP sulfurylase (APS) (3); Nutrient uptake > sulfur assimilation > sulfate assimilation > adenosine phosphosulfate kinase (APK) (6); Nutrient uptake > sulfur assimilation > sulfate assimilation > (phospho)adenosine phosphosulfate reductase (APR) (3); Nutrient uptake > sulfur assimilation > sulfate assimilation > Fd-dependent sulfite reductase (SIR) (2)
